L-proline degradation into L-glutamate in Colletotrichum sublineola

Class: Amino-acid degradation. Proteins placed by automatic annotation (unreviewed entries).

Sub-pathway: L-glutamate from L-proline
Step 2 of 2: L-glutamate gamma-semialdehyde dehydrogenase (EC 1.2.1.88). Genes: CSUB01_01373 (A0A066XV58)
  L-glutamate 5-semialdehyde + NAD(+) + H2O = L-glutamate + NADH + 2 H(+) [RHEA:30235]
